Organism: Callorhinchus milii. Proteins placed by automatic annotation (unreviewed entries).

Member: 3-hydroxyisobutyrate dehydrogenase (EC 1.1.1.31). Genes: V9KTI5, hibadhb (A0A4W3HCN8)
  3-hydroxy-2-methylpropanoate + NAD(+) = 2-methyl-3-oxopropanoate + NADH + H(+) [RHEA:17681]
Member: 3-hydroxyisobutyryl-CoA hydrolase (EC 3.1.2.4). Genes: V9KVN6, ENSCMIG00000015217.1 (A0A4W3J8S4)
  3-hydroxy-2-methylpropanoyl-CoA + H2O = 3-hydroxy-2-methylpropanoate + CoA + H(+) [RHEA:20888]

Pathway: L-valine degradation (amino-acid degradation) in Callorhinchus milii.
